Thiamine diphosphate biosynthesis in Coffea canephora

Class: Cofactor biosynthesis. Proteins placed by automatic annotation (unreviewed entries).

Sub-pathway: 4-methyl-5-(2-phosphoethyl)-thiazole from 5-(2-hydroxyethyl)-4-methylthiazole
Step 1 of 1: hydroxyethylthiazole kinase (EC 2.7.1.50). Genes: GSCOC_T00026545001 (A0A068TTT7)
  5-(2-hydroxyethyl)-4-methylthiazole + ATP = 4-methyl-5-(2-phosphooxyethyl)-thiazole + ADP + H(+) [RHEA:24212]

Sub-pathway: thiamine diphosphate from thiamine
Step 1 of 1: thiamine diphosphokinase (EC 2.7.6.2). Genes: GSCOC_T00042641001 (A0A068V3J6)
  thiamine + ATP = thiamine diphosphate + AMP + H(+) [RHEA:11576]

Sub-pathway: thiamine phosphate from 4-amino-2-methyl-5-diphosphomethylpyrimidine and 4-methyl-5-(2-phosphoethyl)-thiazole
Step 1 of 1: thiamine phosphate synthase (EC 2.5.1.3); hydroxymethylpyrimidine kinase (EC 2.7.1.49). Genes: GSCOC_T00014956001 (A0A068TNQ2)
  4-methyl-5-(2-phosphooxyethyl)-thiazole + 4-amino-2-methyl-5-(diphosphooxymethyl)pyrimidine + H(+) = thiamine phosphate + diphosphate [RHEA:22328]
  2-(2-carboxy-4-methylthiazol-5-yl)ethyl phosphate + 4-amino-2-methyl-5-(diphosphooxymethyl)pyrimidine + 2 H(+) = thiamine phosphate + CO2 + diphosphate [RHEA:47848]
  2-[(2R,5Z)-2-carboxy-4-methylthiazol-5(2H)-ylidene]ethyl phosphate + 4-amino-2-methyl-5-(diphosphooxymethyl)pyrimidine + 2 H(+) = thiamine phosphate + CO2 + diphosphate [RHEA:47844]
  4-amino-5-hydroxymethyl-2-methylpyrimidine + ATP = 4-amino-2-methyl-5-(phosphooxymethyl)pyrimidine + ADP + H(+) [RHEA:23096]
